A KEGG organism pathway
Organism: Methylophilus sp. TWE2 (Prokaryotes > Bacteria > Betaproteobacteria > Methylophilus)
Genes are placed on KEGG's reference pathway by orthology. The organism may not use every step.

## Genes
- ACJ67_11970: peptidylprolyl isomerase [K03767; EC 5.2.1.8]

This pathway is Viral life cycle - HIV-1 - Methylophilus sp. TWE2.
KEGG pathway meu03250
Class: Genetic Information Processing > Information processing in viruses
